CTP biosynthesis via de novo pathway in Streptomyces puniciscabiei

Class: Pyrimidine metabolism. Proteins placed by automatic annotation (unreviewed entries).

Sub-pathway: UDP from UMP (UMPK route)
Step 1 of 1: UMP kinase (EC 2.7.4.22). Genes: pyrH (FB563_1177, A0A542UAX3)
  UMP + ATP = UDP + ADP [RHEA:24400]

Sub-pathway: CTP from UDP
Step 2 of 2: CTP synthase (glutamine hydrolyzing) (EC 6.3.4.2). Genes: FB563_0709 (A0A542U9M9)
  UTP + L-glutamine + ATP + H2O = CTP + L-glutamate + ADP + phosphate + 2 H(+) [RHEA:26426]
Step 2 of 2: CTP synthase (glutamine hydrolyzing) (EC 6.3.4.2). Genes: pyrG (FB563_5164, A0A542ULY0)
  UTP + L-glutamine + ATP + H2O = CTP + L-glutamate + ADP + phosphate + 2 H(+) [RHEA:26426]
  UTP + NH4(+) + ATP = CTP + ADP + phosphate + 2 H(+) [RHEA:16597]
  L-glutamine + H2O = L-glutamate + NH4(+) [RHEA:15889]
